KBase model GCF_000524555.1: Oxidative Phosphorylation
Organism: Mesomycoplasma bovoculi M165/69
5 reactions and 2 genes.
The model file names no subsystems; reactions are grouped by the subsystem or pathway that their identifiers have in BiGG, VMH, KEGG or MetaCyc, so a group may be only a fragment of its pathway.

- L-Lactate + Ubiquinone-8 -> Pyruvate + Ubiquinol-8 in the cytosol. lactate oxidation (EC 1.1.2.3), encoded by MYB_RS01235.
- NADH [cytosol] + 3 H+ [cytosol] + Menaquinone 8 [cytosol] -> NAD [cytosol] + 2 H+ [extracellular space] + Menaquinol 8 [cytosol]. NADH dehydrogenase (menaquinone-8 & 2 protons) (EC 1.6.5.3), encoded by MYB_RS01020.
- NADH [cytosol] + 3.8 H+ [cytosol] + 2-Demethylmenaquinone 8 [cytosol] <-> NAD [cytosol] + 2.8 H+ [extracellular space] + 2-Demethylmenaquinol 8 [cytosol]. NADH dehydrogenase (demethylmenaquinone-8 & 2.8 protons) (EC 1.6.5.3), encoded by MYB_RS01020.
- L-Lactate + Menaquinone 8 -> Pyruvate + Menaquinol 8 in the cytosol. L-Lactate dehydrogenase (menaquinone) (EC 1.1.2.3), encoded by MYB_RS01235.
- 2 H+ [cytosol] + Nitrate [cytosol] + Ubiquinol-8 [cytosol] -> H2O [cytosol] + 2 H+ [extracellular space] + Nitrite [cytosol] + Ubiquinone-8 [cytosol]. Nitrate reductase (Ubiquinol-8) (EC 1.7.99.4), no gene assigned.

Genes: MYB_RS01235, MYB_RS01020